Novobiocin biosynthesis - Flavisolibacter tropicus
KEGG pathway fla00401
Organism: Flavisolibacter tropicus (Prokaryotes > Bacteria > Bacteroidota > Flavisolibacter)
Derived from the reference map by orthology, which does not show that the pathway is active here.
Class: Metabolism > Biosynthesis of other secondary metabolites

## Reactions
* L-Tyrosine <=> 3-(4-Hydroxyphenyl)pyruvate. L-Tyrosine + 2-Oxoglutarate <=> 3-(4-Hydroxyphenyl)pyruvate + L-Glutamate (R00734, EC 2.6.1.1, 2.6.1.9). Catalysed by aspartate aminotransferase: SY85_03935, SY85_17185, SY85_21390; histidinol-phosphate aminotransferase: SY85_04350, SY85_07075.
* Prephenate => 3-(4-Hydroxyphenyl)pyruvate. Prephenate + NAD+ <=> 3-(4-Hydroxyphenyl)pyruvate + CO2 + NADH + H+ (R01728, EC 1.3.1.12). Catalysed by prephenate dehydrogenase: SY85_06445.
